AGORA2 Streptococcus agalactiae ERR2221173, a genome-scale metabolic model of Streptococcus agalactiae ERR2221173: subsystems with one or two reactions

Benzoate degradation
- 2-Hydroxymuconate <-> 4-Oxalocrotonate in the cytosol. 4-oxalocrotonate tautomerase (EC 5.3.2.6), encoded by ERR2221173.contigs.RAST.CDS.158.
- 2-Carboxy-2,5-dihydro-5-oxofuran-2-acetate + proton -> 5-Oxo-4,5-dihydrofuran-2-acetate + Carbon dioxide in the cytosol. 4-carboxymuconolactone decarboxylase (EC 4.1.1.44), encoded by ERR2221173.contigs.RAST.CDS.74.

Tryptophan metabolism
- 2 Acetyl-CoA <-> Acetoacetyl-CoA + Coenzyme A in the cytosol. Acetyl Coenzyme A C-Acetyltransferase (EC 2.3.1.9), encoded by ERR2221173.contigs.RAST.CDS.737 or ERR2221173.contigs.RAST.CDS.737.

Ascorbate and aldarate metabolism
- L-ascorbate-6-phosphate + Water -> 3-keto-L-gulonate-6-phosphate + proton in the cytosol. L-ascorbate 6-phosphate lactonase (EC 3.1.1.-), encoded by ERR2221173.contigs.RAST.CDS.1336.

Biotin metabolism
- Holocarboxylase (biotin covalent bound to Lys residue of apoC) + ATP + Bicarbonate -> ADP + Carboxybiotin-carboxyl-carrier protein + proton + hydrogenphosphate in the cytosol. biotin-carboxyl-carrier-protein:carbon-dioxide ligase (ADP-forming), encoded by unknown gene and ERR2221173.contigs.RAST.CDS.1052 and ERR2221173.contigs.RAST.CDS.1662 and ERR2221173.contigs.RAST.CDS.1050.
- S-Adenosyl-L-methionine + Dethiobiotin + Sulfur -> Biotin + 5-Deoxyadenosine + proton + L-methionine in the cytosol. Biotin synthase (EC 2.8.1.6), encoded by ERR2221173.contigs.RAST.CDS.735.

Nucleotide sugar metabolism
- dTTP + D-Glucose 1-phosphate + proton -> dTDP-glucose(2-) + Diphosphate in the cytosol. Glucose-1-Phosphate Thymidylyltransferase (EC 2.7.7.24), encoded by ERR2221173.contigs.RAST.CDS.200.
- dTDP-glucose(2-) -> dTDP-4-dehydro-6-deoxy-alpha-D-glucose(2-) + Water in the cytosol. DTDPglucose 4, 6-Dehydratase (EC 4.2.1.46), encoded by ERR2221173.contigs.RAST.CDS.198 or ERR2221173.contigs.RAST.CDS.2019.

tRNA Charging
- L-Glutamyl-tRNA(Glu) + proton + Nicotinamide adenine dinucleotide phosphate - reduced -> L-Glutamate 1-semialdehyde + Nicotinamide adenine dinucleotide phosphate + tRNA (Glu) in the cytosol. glutamyl-tRNA reductase (EC 1.2.1.70), no gene assigned.
- ATP + L-glutamate + tRNA (Glu) -> AMP + L-Glutamyl-tRNA(Glu) + Diphosphate in the cytosol. Glutamyl-tRNA synthetase (EC 6.1.1.17), encoded by ERR2221173.contigs.RAST.CDS.584.

Glyoxylate and dicarboxylate metabolism
- glyoxylate + proton + Nicotinamide adenine dinucleotide - reduced -> glycolate + Nicotinamide adenine dinucleotide in the cytosol. Glycolate dehydrogenase (NAD) (EC 1.1.1.26), encoded by ERR2221173.contigs.RAST.CDS.1342 and ERR2221173.contigs.RAST.CDS.1342.
- glyoxylate + proton + Nicotinamide adenine dinucleotide phosphate - reduced -> glycolate + Nicotinamide adenine dinucleotide phosphate in the cytosol. Glycolate Dehydrogenase (NADP) (EC 1.1.1.79), encoded by ERR2221173.contigs.RAST.CDS.1342 and ERR2221173.contigs.RAST.CDS.1342.

Miscellaneous
- Carbon dioxide + Water <-> proton + Bicarbonate in the cytosol. Carboxylic Acid Dissociation (EC 4.2.1.1), encoded by ERR2221173.contigs.RAST.CDS.586.

Biosynthesis of siderophore group nonribosomal peptides
- Water + Isochorismate -> 2,3-Dihydro-2,3-dihydroxybenzoate + Pyruvate in the cytosol. isochorismatase (EC 3.3.2.1), encoded by ERR2221173.contigs.RAST.CDS.1182.

Oxidative phosphorylation
- Water + Diphosphate -> proton + 2 hydrogenphosphate in the cytosol. Inorganic Diphosphatase (EC 3.6.1.1), encoded by ERR2221173.contigs.RAST.CDS.2038.

Lipoate metabolism
- ATP + Lipoate <-> lipoyl-AMP(1-) + Diphosphate in the cytosol. RE1944 (EC 2.3.1.65), encoded by ERR2221173.contigs.RAST.CDS.1714 or ERR2221173.contigs.RAST.CDS.137.

ROS detoxification
- 2 proton + 2 superoxide -> Hydrogen peroxide + O2 in the cytosol. Superoxide Dismutase (EC 1.15.1.1), encoded by ERR2221173.contigs.RAST.CDS.1621.
- Hydrogen peroxide + Reduced thioredoxin -> 2 Water + Oxidized thioredoxin in the cytosol. hydrogen peroxide reductase (thioredoxin) (EC 1.11.1.7), encoded by ERR2221173.contigs.RAST.CDS.1235.

Lipopolysaccharide biosynthesis
- dTDP-4-dehydro-6-deoxy-L-mannose(2-) + proton + Nicotinamide adenine dinucleotide phosphate - reduced <-> dTDP-L-rhamnose + Nicotinamide adenine dinucleotide phosphate in the cytosol. dTDP-4-dehydrorhamnose reductase, reversible (EC 1.1.1.133), encoded by ERR2221173.contigs.RAST.CDS.2011.

Others
- Water + Peptide-L-methionine + Oxidized thioredoxin <-> Peptide-L-methionine (R)-S-oxide + Reduced thioredoxin in the cytosol. Peptide-methionine thioredoxin-disulfide S-oxidoreductase, encoded by ERR2221173.contigs.RAST.CDS.1741.

Sulfur metabolism
- proton + Nicotinamide adenine dinucleotide phosphate - reduced + Oxidized thioredoxin <-> Nicotinamide adenine dinucleotide phosphate + Reduced thioredoxin in the cytosol. Thioredoxin reductase (EC 1.8.1.9), encoded by ERR2221173.contigs.RAST.CDS.498 or ERR2221173.contigs.RAST.CDS.2082.

Tyrosine metabolism
- 2-Oxoglutarate + L-tyrosine <-> 3-(4-hydroxyphenyl)pyruvate + L-glutamate in the cytosol. Tyrosine Transaminase (EC 2.6.1.1, 2.6.1.5, 2.6.1.57, 2.6.1.9), encoded by ERR2221173.contigs.RAST.CDS.795 or ERR2221173.contigs.RAST.CDS.284.

Unassigned
- ATP + D-glycerate -> 3-Phospho-D-glycerate + ADP + proton in the cytosol. ATP:(R)-Glycerate 3-Phosphotransferase Ec:2.7.1.31, encoded by ERR2221173.contigs.RAST.CDS.1777 or ERR2221173.contigs.RAST.CDS.634 or ERR2221173.contigs.RAST.CDS.1484 or ERR2221173.contigs.RAST.CDS.1626.